A KEGG organism pathway
Organism: Peredibacter sp. HCB2-198
Genes are placed on KEGG's reference pathway by orthology. The organism may not use every step.
Only part of this genome's gene assignments is listed here.

[Reactions]
Phenylpyruvate <=> L-Phenylalanine. L-Phenylalanine + 2-Oxoglutarate <=> Phenylpyruvate + L-Glutamate (R00694, EC 2.6.1.9). Catalysed by histidinol-phosphate aminotransferase: hisC (ACJVC5_06940).

The pathway described above: Phenylalanine metabolism - Peredibacter sp. HCB2-198
KEGG pathway perd00360
Class: Metabolism > Amino acid metabolism
